One subsystem of EMBL GEMs Hydrogenophaga pseudoflava NBRC 102511, a genome-scale metabolic model of Hydrogenophaga pseudoflava NBRC 102511: 4 reactions and 5 genes.
The model file names no subsystems; reactions are grouped by the subsystem or pathway that their identifiers have in BiGG, VMH, KEGG or MetaCyc, so a group may be only a fragment of its pathway.

- ATP + Deamino-NAD+ + L-Glutamine + H2O → AMP + L-Glutamate + H+ + NAD+ + Diphosphate in the cytosol. Nicotinate-mononucleotide adenylyltransferase (EC 6.3.5.1), encoded by WP_066151225.1 or WP_066151859.1 or WP_066156921.1.
- H2O + NMN → Phosphate + N Ribosylnicotinamide C11H15N2O5 in the cytosol. Nicotinamide ribonucleotide phosphohydrolase (EC 3.1.3.5), encoded by WP_066149402.1 or WP_066152631.1.
- ATP + Nicotinate D-ribonucleoside → ADP + H+ + Nicotinate D-ribonucleotide in the cytosol. Nicotinate D-ribonucleotide synthase (ATP) (EC 2.7.1.173), encoded by WP_066149402.1 or WP_066152631.1.
- H2O + Nicotinate D-ribonucleotide → Phosphate + Nicotinate D-ribonucleoside in the cytosol. 5'-nucleotidase (EC 3.1.3.5), encoded by WP_066149402.1.

Genes: WP_066151225.1, WP_066151859.1, WP_066156921.1, WP_066149402.1, WP_066152631.1

Subsystem: NAD Metabolism